# Protein homeostasis > proteolysis > metallopeptidase activities > FtsH endopeptidase activities > FtsH plastidial protease complexes > component FtsH1/2/5/6/8

Organism: Physcomitrium patens
Source: MapMan bin assignment (MapMan store resource 542)

Genes assigned to this bin (7):
- pp3c20_15780v3.1
- pp3c23_14665v3.1
- pp3c24_15420v3.1
- pp3c23_14660v3.1
- pp3c20_5760v3.1
- pp3c12_22830v3.1
- pp3c23_8400v3.1

Identifier: 19.4.5.8.2.1
Parent bin: Protein homeostasis > proteolysis > metallopeptidase activities > FtsH endopeptidase activities > FtsH plastidial protease complexes
